Gut microbiome atlas model msp_1326: Starch and sucrose metabolism
Organism: unclassified Mitsuokella (metagenomic species pangenome msp_1326)
16 reactions.
The model file names no subsystems; reactions are grouped by the subsystem or pathway that their identifiers have in BiGG, VMH, KEGG or MetaCyc, so a group may be only a fragment of its pathway.

- H2O + CELB => 2 beta-D-Glucose in the cytosol. beta-D-Glucoside glucohydrolase (EC 3.2.1.21), no gene assigned.
- H2O + CELB => 2 D-Glucose in the cytosol. 1,4-beta-D-Glucan glucohydrolase (EC 3.2.1.74, 3.2.1.21), no gene assigned.
- Maltose + Amylotriose <=> D-Glucose + Maltotetraose in the cytosol. Amylomaltase (maltotriose) (EC 2.4.1.25), no gene assigned.
- Maltose + Maltotetraose <=> D-Glucose + Maltopentaose in the cytosol. Amylomaltase (maltotetraose) (EC 2.4.1.25), no gene assigned.
- Maltose + Maltopentaose <=> D-Glucose + Maltohexaose in the cytosol. Amylomaltase (maltopentaose) (EC 2.4.1.25), no gene assigned.
- H2O + Trehalose 6-phosphate => D-Glucose + D-glucose-6-phosphate in the cytosol. alpha,alpha-Trehalose-6-phosphate phosphoglucohydrolase (EC 3.2.1.122, 3.2.1.93), no gene assigned.
- beta-D-Glucose 1-phosphate <=> beta-D-Glucose 6-phosphate in the cytosol. beta-D-Glucose 1-phosphate 1,6-phosphomutase (EC 5.4.2.6), no gene assigned.
- H+ + Sucrose + Protein N-pros-phosphohistidine => 6-Phosphosucrose + Protein histidine in the cytosol. Protein-N(pai)-phosphohistidine:sugar N(pai)-phosphotransferase (EC 2.7.1.69), no gene assigned.
- H2O + 6-Phosphosucrose => D-glucose-6-phosphate + D-Fructose in the cytosol. Sucrose 6-phosphate fructohydrolase (EC 3.2.1.26), no gene assigned.
- Phosphate + H+ + Starch <=> Glucose-1-phosphate + Amylose in the cytosol. 1,4-alpha-D-Glucan:orthophosphate alpha-D-glucosyltransferase (EC 2.4.1.1), no gene assigned.
- ATP + Glucose-1-phosphate <=> PPi + ADPglucose in the cytosol. ATP:alpha-D-glucose-1-phosphate adenyltransferase (EC 2.7.7.27), no gene assigned.
- H2O + Cyclomaltodextrin => Maltodextrin in the cytosol. Cyclomaltodextrin dextrin-hydrolase (decyclizing) (EC 3.2.1.54), no gene assigned.
- H2O + D-Glucoside => D-Glucose + ROH in the cytosol. D-Glucoside glucohydrolase (EC 3.2.1.21), no gene assigned.
- Starch => 4 D-Glucose + Maltose in the cytosol. 1,4-alpha-D-Glucan maltohydrolase (EC 3.2.1.2), no gene assigned.
- H2O + Maltose => 2 D-Glucose in the cytosol. alpha-D-Glucoside glucohydrolase (EC 3.2.1.20), no gene assigned.
- H+ + Maltose + Protein N-pros-phosphohistidine => maltose-6-phosphate + Protein histidine in the cytosol. Protein-N(pai)-phosphohistidine:sugar N(pai)-phosphotransferase (EC 2.7.1.69), no gene assigned.